CDP-diacylglycerol biosynthesis in Opisthocomus hoazin

Class: Phospholipid metabolism. Proteins placed by automatic annotation (unreviewed entries).

Sub-pathway: CDP-diacylglycerol from sn-glycerol 3-phosphate
Step 1 of 3: glycerol-3-phosphate 1-O-acyltransferase (EC 2.3.1.15). Genes: N306_03419 (A0A091WH81)
  sn-glycerol 3-phosphate + an acyl-CoA = a 1-acyl-sn-glycero-3-phosphate + CoA [RHEA:15325]
  sn-glycerol 3-phosphate + hexadecanoyl-CoA = 1-hexadecanoyl-sn-glycero-3-phosphate + CoA [RHEA:35723]
  sn-glycerol 3-phosphate + (9Z)-octadecenoyl-CoA = 1-(9Z-octadecenoyl)-sn-glycero-3-phosphate + CoA [RHEA:37199]
  dodecanoyl-CoA + sn-glycerol 3-phosphate = 1-dodecanoyl-sn-glycerol 3-phosphate + CoA [RHEA:35727]
  (9Z,12Z)-octadecadienoyl-CoA + sn-glycerol 3-phosphate = 1-(9Z,12Z)-octadecadienoyl-sn-glycero-3-phosphate + CoA [RHEA:37203]
  sn-glycerol 3-phosphate + octadecanoyl-CoA = 1-octadecanoyl-sn-glycero-3-phosphate + CoA [RHEA:37195]
  1-acyl-sn-glycero-3-phospho-(1'-sn-glycerol) + an acyl-CoA = a 1,2-diacyl-sn-glycero-3-phospho-(1'-sn-glycerol) + CoA [RHEA:33203]
Step 3 of 3: phosphatidate cytidylyltransferase (EC 2.7.7.41). Genes: N306_12656 (A0A091WKZ5)
  a 1,2-diacyl-sn-glycero-3-phosphate + CTP + H(+) = a CDP-1,2-diacyl-sn-glycerol + diphosphate [RHEA:16229]
  1,2-di-(5Z,8Z,11Z,14Z)-eicosatetraenoyl-sn-glycero-3-phosphate + CTP + H(+) = 1,2-di-(5Z,8Z,11Z,14Z-eicosatetraenoyl)-sn-glycero-3-cytidine-5'-diphosphate + diphosphate [RHEA:45656]
  1-octadecanoyl-2-(5Z,8Z,11Z,14Z-eicosatetraenoyl)-sn-glycero-3-phosphate + CTP + H(+) = 1-octadecanoyl-2-(5Z,8Z,11Z,14Z-eicosatetraenoyl)-sn-glycero-3-cytidine-5'-diphosphate + diphosphate [RHEA:45648]
  1-octadecanoyl-2-(9Z-octadecenoyl)-sn-glycero-3-phosphate + CTP + H(+) = 1-octadecanoyl-2-(9Z-octadecenoyl)-sn-glycero-3-cytidine-5'-diphosphate + diphosphate [RHEA:45664]
  1-hexadecanoyl-2-(5Z,8Z,11Z,14Z-eicosatetraenoyl)-sn-glycero-3-phosphate + CTP + H(+) = 1-hexadecanoyl-2-(5Z,8Z,11Z,14Z-eicosatetraenoyl)-sn-glycero-3-cytidine-5'-diphosphate + diphosphate [RHEA:45652]
  1,2-di-(9Z,12Z-octadecadienoyl)-sn-glycero-3-phosphate + CTP + H(+) = 1,2-di-(9Z,12Z-octadecadienoyl)-sn-glycero-3-cytidine-5'-diphosphate + diphosphate [RHEA:45672]
  1,2-di-(9Z-octadecenoyl)-sn-glycero-3-phosphate + CTP + H(+) = 1,2-di-(9Z-octadecenoyl)-sn-glycero-3-cytidine-5'-diphosphate + diphosphate [RHEA:45676]
  1-octadecanoyl-2-(9Z,12Z-octadecadienoyl)-sn-glycero-3-phosphate + CTP + H(+) = 1-octadecanoyl-2-(9Z,12Z-octadecadienoyl)-sn-glycero-3-cytidine-5'-diphosphate + diphosphate [RHEA:45660]
  1-octadecanoyl-2-(4Z,7Z,10Z,13Z,16Z,19Z-docosahexaenoyl)-sn-glycero-3-phosphate + CTP + H(+) = 1-octadecanoyl-2-(4Z,7Z,10Z,13Z,16Z,19Z-docosahexaenoyl)-sn-glycero-3-cytidine-5'-diphosphate + diphosphate [RHEA:45668]
Step 3 of 3: phosphatidate cytidylyltransferase (EC 2.7.7.41). Genes: N306_11994 (A0A091XGE8)
  a 1,2-diacyl-sn-glycero-3-phosphate + CTP + H(+) = a CDP-1,2-diacyl-sn-glycerol + diphosphate [RHEA:16229]
  1-octadecanoyl-2-(9Z-octadecenoyl)-sn-glycero-3-phosphate + CTP + H(+) = 1-octadecanoyl-2-(9Z-octadecenoyl)-sn-glycero-3-cytidine-5'-diphosphate + diphosphate [RHEA:45664]
  1,2-di-(9Z,12Z-octadecadienoyl)-sn-glycero-3-phosphate + CTP + H(+) = 1,2-di-(9Z,12Z-octadecadienoyl)-sn-glycero-3-cytidine-5'-diphosphate + diphosphate [RHEA:45672]
  1-octadecanoyl-2-(9Z,12Z-octadecadienoyl)-sn-glycero-3-phosphate + CTP + H(+) = 1-octadecanoyl-2-(9Z,12Z-octadecadienoyl)-sn-glycero-3-cytidine-5'-diphosphate + diphosphate [RHEA:45660]
  1-octadecanoyl-2-(5Z,8Z,11Z,14Z-eicosatetraenoyl)-sn-glycero-3-phosphate + CTP + H(+) = 1-octadecanoyl-2-(5Z,8Z,11Z,14Z-eicosatetraenoyl)-sn-glycero-3-cytidine-5'-diphosphate + diphosphate [RHEA:45648]
  1,2-di-(5Z,8Z,11Z,14Z)-eicosatetraenoyl-sn-glycero-3-phosphate + CTP + H(+) = 1,2-di-(5Z,8Z,11Z,14Z-eicosatetraenoyl)-sn-glycero-3-cytidine-5'-diphosphate + diphosphate [RHEA:45656]
  1,2-di-(9Z-octadecenoyl)-sn-glycero-3-phosphate + CTP + H(+) = 1,2-di-(9Z-octadecenoyl)-sn-glycero-3-cytidine-5'-diphosphate + diphosphate [RHEA:45676]
  1-hexadecanoyl-2-(5Z,8Z,11Z,14Z-eicosatetraenoyl)-sn-glycero-3-phosphate + CTP + H(+) = 1-hexadecanoyl-2-(5Z,8Z,11Z,14Z-eicosatetraenoyl)-sn-glycero-3-cytidine-5'-diphosphate + diphosphate [RHEA:45652]
  1-octadecanoyl-2-(4Z,7Z,10Z,13Z,16Z,19Z-docosahexaenoyl)-sn-glycero-3-phosphate + CTP + H(+) = 1-octadecanoyl-2-(4Z,7Z,10Z,13Z,16Z,19Z-docosahexaenoyl)-sn-glycero-3-cytidine-5'-diphosphate + diphosphate [RHEA:45668]

Not placed at a step:
Other members. Genes: N306_13203 (A0A091XIK2)
